Tetrahydrofolate biosynthesis in Edaphobacter modestus

Class: Cofactor biosynthesis. Proteins placed by automatic annotation (unreviewed entries).

Sub-pathway: 7,8-dihydrofolate from 2-amino-4-hydroxy-6-hydroxymethyl-7,8-dihydropteridine diphosphate and 4-aminobenzoate
Step 1 of 2: dihydropteroate synthase (EC 2.5.1.15). Genes: BDD14_3020 (A0A4Q7YUP5)
  (7,8-dihydropterin-6-yl)methyl diphosphate + 4-aminobenzoate = 7,8-dihydropteroate + diphosphate [RHEA:19949]

Not placed at a step:
Other members. Genes: BDD14_3060 (A0A4V2G4M8)
